# RNA processing > messenger ribonucleoparticle (mRNP) export > TREX-2 mRNP trafficking complex > component DSS1/Sem1

Organism: Anthoceros agrestis
Source: MapMan bin assignment (PLAZA 5.0)

Genes assigned to this bin (2):
- AagrBONN_evm.TU.Sc2ySwM_117.1875
- AagrBONN_evm.TU.Sc2ySwM_368.737

Identifier: 16.10.2.4
Parent bin: RNA processing > messenger ribonucleoparticle (mRNP) export > TREX-2 mRNP trafficking complex
